Organism: Rothia nasimurium. Proteins placed by automatic annotation (unreviewed entries).

Sub-pathway: IMP from hypoxanthine
Step 1 of 1: hypoxanthine phosphoribosyltransferase (EC 2.4.2.8). Genes: A7979_04630 (A0A1Y1RQ63)
  GMP + diphosphate = guanine + 5-phospho-alpha-D-ribose 1-diphosphate [RHEA:25424]
  IMP + diphosphate = hypoxanthine + 5-phospho-alpha-D-ribose 1-diphosphate [RHEA:17973]

Pathway: IMP biosynthesis via salvage pathway (purine metabolism) in Rothia nasimurium.
